Organism: Anditalea andensis. Proteins placed by automatic annotation (unreviewed entries).

Sub-pathway: glycine from L-threonine
Step 2 of 2: glycine C-acetyltransferase (EC 2.3.1.29). Genes: kbl (EL17_04035, A0A074KY02)
  glycine + acetyl-CoA = (2S)-2-amino-3-oxobutanoate + CoA [RHEA:20736]

Pathway: L-threonine degradation via oxydo-reductase pathway (amino-acid degradation) in Anditalea andensis.
